L-tryptophan degradation via kynurenine pathway in Trujillonella endophytica

Class: Amino-acid degradation. Proteins placed by automatic annotation (unreviewed entries).

Sub-pathway: L-kynurenine from L-tryptophan
Step 1 of 2: tryptophan 2,3-dioxygenase (EC 1.13.11.11). Genes: kynA (SAMN05660991_04532, A0A1H8WLS5)
  L-tryptophan + O2 = N-formyl-L-kynurenine [RHEA:24536]
